SEMA5A: predicted functional interactions
Reactome functional interaction network. Organism: Homo sapiens.

SEMA5A has a predicted functional interaction (classifier score) with PLXNA2 (0.93), PLXNA4 (0.93).